Organism: Sorghum bicolor
Source: MapMan bin assignment (PLAZA 5.0)

Genes assigned to this bin (9):
LOC110430312, LOC8055498, LOC8057732, LOC8065918, LOC8066145, LOC8067585, LOC8081250, LOC8084340, LOC8085962

MapMan bin: Vesicle trafficking > post-Golgi trafficking > vesicle tethering > RAB-GTPase membrane association > RAB-GDI displacement factor (GDF) activities > B-G-class Rab-GDF protein
Identifier: 22.3.4.4.3.2
Parent bin: Vesicle trafficking > post-Golgi trafficking > vesicle tethering > RAB-GTPase membrane association > RAB-GDI displacement factor (GDF) activities
